Organism: Calamus simplicifolius
Source: MapMan bin assignment (PLAZA 5.0)

Genes assigned to this bin (2):
- CALSI_Maker00042527
- CALSI_Maker00013717

MapMan bin: Secondary metabolism > terpenoids > carotenoid biosynthesis > carotenes > lycopene beta cyclase (LCY-b)
Identifier: 9.1.6.1.6
Parent bin: Secondary metabolism > terpenoids > carotenoid biosynthesis > carotenes
